Organism: Chenopodium quinoa
Source: MapMan bin assignment (PLAZA 5.0)

Mitochondrial dehydrogenase complex (11):
AUR62029539, AUR62029978, AUR62030011, AUR62034803, AUR62037785, LOC110698093, LOC110711593, LOC110713867, LOC110717420, LOC110718206, LOC110720264

MapMan bin: Cellular respiration > pyruvate oxidation
Identifier: 2.2
Parent bin: Cellular respiration
Child terms with annotated genes: Cellular respiration > pyruvate oxidation > mitochondrial pyruvate dehydrogenase complex (11)
